MapMan bin: Protein translocation > nucleus > nucleocytoplasmic transport > nuclear pore complex (NPC) > central subcomplex > nucleoporin (NUP54)
Species: Tripterygium wilfordii
Database: MapMan bin assignment (PLAZA 5.0)
Identifier: 23.5.1.1.6.4
Parent bin: Protein translocation > nucleus > nucleocytoplasmic transport > nuclear pore complex (NPC) > central subcomplex

Genes assigned to this bin (3):
- TWI36G0663
- TWI36G1659
- TWI75G1563
